One subsystem of AGORA2 Lactobacillus dextrinicus DSM 20335, a genome-scale metabolic model of Lactobacillus dextrinicus DSM 20335, version 2.01: 6 reactions.
Reactions are grouped by the subsystem they have in other AGORA2 strains.

- ATP + Cobinamide + H+ <=> Adenosyl cobinamide + triphosphate(5-) in the cytoplasm. Cobinamide adenyltransferase (EC 2.5.1.17), no gene assigned. MetaNetX MNXR81868.
- Adenosyl cobinamide + ATP => Adenosyl cobinamide phosphate + ADP + H+ in the cytoplasm. Adenosyl cobinamide kinase (EC 2.7.1.156), no gene assigned. MetaNetX MNXR81559.
- Adenosyl cobinamide phosphate + GTP + H+ => Adenosine-GDP-cobinamide + Diphosphate in the cytoplasm. Adenosyl cobinamide phosphate guanyltransferase (EC 2.7.1.156), no gene assigned. MetaNetX MNXR356.
- Adenosine-GDP-cobinamide + N1-(alpha-D-ribosyl)-5,6-dimethylbenzimidazole => Adenosylcobalamin + GMP + H+ in the cytoplasm. Adenosylcobalamin 5-phosphate synthase (EC 3.1.3.73), no gene assigned. MetaNetX MNXR81563.
- 2 S-Adenosyl-L-methionine + Coproporphyrinogen III => 2 CO2 + 2 5-Deoxyadenosine + 2 L-methionine + Protoporphyrinogen IX in the cytoplasm. Oxygen Independent coproporphyrinogen-III oxidase (EC 1.3.99.22), no gene assigned. MetaNetX MNXR1273.
- N1-(5-Phospho-alpha-D-ribosyl)-5,6-dimethylbenzimidazole + H2O => phosphate + N1-(alpha-D-ribosyl)-5,6-dimethylbenzimidazole in the cytoplasm. alpha-ribazole 5-phosphate phosphatase (EC 3.1.3.-), no gene assigned. MetaNetX MNXR4671.

Subsystem: Vitamin B12 metabolism